DNA replication in Pseudomonas eucalypticola

Class: Genetic information processing. Proteins placed by automatic annotation (unreviewed entries).

Member: ribonucleoside-diphosphate reductase (EC 1.17.4.1). Genes: HWQ56_22645 (A0A7D5H7X9), HWQ56_22650 (A0A7D5H9I1)
  a 2'-deoxyribonucleoside 5'-diphosphate + [thioredoxin]-disulfide + H2O = a ribonucleoside 5'-diphosphate + [thioredoxin]-dithiol [RHEA:23252]
